Organism: Devosia insulae DS-56. Proteins placed by automatic annotation (unreviewed entries).

Sub-pathway: L-threonine from L-aspartate
Step 1 of 5: aspartate kinase (EC 2.7.2.4). Genes: VW23_020690 (A0A1E5XPQ0)
  L-aspartate + ATP = 4-phospho-L-aspartate + ADP [RHEA:23776]
Step 2 of 5: aspartate-semialdehyde dehydrogenase (EC 1.2.1.11). Genes: asd (VW23_024015, A0A1E5XMN0)
  L-aspartate 4-semialdehyde + phosphate + NADP(+) = 4-phospho-L-aspartate + NADPH + H(+) [RHEA:24284]
Step 5 of 5: threonine synthase (EC 4.2.3.1). Genes: VW23_022480 (A0A1E5XNQ1)
  O-phospho-L-homoserine + H2O = L-threonine + phosphate [RHEA:10840]

Not placed at a step:
Other members. Genes: VW23_021670 (A0A1E5XP88)

Pathway: L-threonine biosynthesis (amino-acid biosynthesis) in Devosia insulae DS-56.
